Efferocytosis - Variibacter gotjawalensis
KEGG pathway vgo04148
Organism: Variibacter gotjawalensis (Prokaryotes > Bacteria > Alphaproteobacteria > Variibacter)
The steps and any description are KEGG's general ones. This genome's genes are matched to them by orthology.
Class: Cellular Processes > Transport and catabolism

## Genes
  ldc (GJW-30_1_02469): lysine/ornithine decarboxylase [K01581; EC 4.1.1.17]
  petA (GJW-30_1_01739): ubiquinol-cytochrome c reductase iron-sulfur subunit [K00411; EC 7.1.1.8]
